Organism: Amborella trichopoda
Source: MapMan bin assignment (PLAZA 5.0)

Fatty acid biosynthesis (98):
ATR0001G047, ATR0022G060, ATR0044G021, ATR0049G039, ATR0064G004, ATR0068G079, ATR0069G039, ATR0069G043, ATR0099G006, ATR0099G011, ATR0099G025, ATR0099G031, ATR0099G087, ATR0099G098, ATR0100G027, ATR0113G012, ATR0152G030, ATR0193G002, ATR0215G021, ATR0215G023, ATR0304G006, ATR0307G055, ATR0315G134, ATR0317G129, ATR0326G023,
ATR0559G034, ATR0564G238, ATR0564G495, ATR0579G044, ATR0582G065, ATR0582G179, ATR0582G187, ATR0585G011, ATR0594G008, ATR0594G024, ATR0594G185, ATR0594G208, ATR0594G235, ATR0602G051, ATR0602G165, ATR0605G061, ATR0605G357, ATR0618G266, ATR0618G287, ATR0620G032, ATR0626G268, ATR0626G283, ATR0626G336, ATR0661G355, ATR0661G461,
ATR0661G498, ATR0665G066, ATR0665G257, ATR0665G349, ATR0680G185, ATR0680G246, ATR0681G066, ATR0681G132, ATR0681G319, ATR0681G384, ATR0686G032, ATR0686G113, ATR0686G235, ATR0691G200, ATR0693G309, ATR0693G450, ATR0705G070, ATR0706G235, ATR0716G077, ATR0721G027, ATR0721G145, ATR0733G248, ATR0736G096, ATR0737G034, ATR0739G067,
ATR0743G095, ATR0743G158, ATR0752G116, ATR0757G044, ATR0759G111, ATR0763G122, ATR0767G048, ATR0767G164, ATR0767G219, ATR0796G045, ATR0820G065, ATR0824G021, ATR0824G034, ATR0824G041, ATR0827G177, ATR1091G109, ATR1096G128, ATR1098G091, ATR1101G028, ATR1120G085, ATR1125G070, ATR1128G067, ATR1156G063

Glycerolipid biosynthesis (56):
ATR0579G167, ATR0763G178, ATR0807G181, ATR0752G074, ATR0789G051, ATR0051G046, ATR0626G162, ATR0314G039, ATR0661G335, ATR0691G169, ATR0568G217, ATR1127G100, ATR0057G093, ATR0691G123, ATR0681G165, ATR0829G164, ATR0820G113, ATR0661G561, ATR0763G116, ATR0605G012, ATR0743G146, ATR0064G127, ATR0001G010, ATR0721G050, ATR0680G323,
ATR0149G003, ATR0693G405, ATR0130G001, ATR0602G079, ATR0594G053, ATR0739G058, ATR1136G049, ATR0789G053, ATR0307G105, ATR0789G049, ATR0598G040, ATR0733G255, ATR0772G131, ATR0322G010, ATR0559G050, ATR0829G152, ATR1159G019, ATR0733G218, ATR1136G048, ATR0757G074, ATR1127G128, ATR0580G393, ATR0317G025, ATR0605G173, ATR0705G038,
ATR0001G051, ATR1156G060, ATR0796G282, ATR0605G298, ATR0580G396, ATR0681G073

Galactolipid and sulfolipid biosynthesis (11):
ATR0307G063, ATR0767G142, ATR0772G176, ATR0307G073, ATR0618G034, ATR0693G150, ATR0174G021, ATR0580G206, ATR0100G035, ATR0144G015, ATR0759G030

Sphingolipid biosynthesis (26):
ATR0733G176, ATR0749G020, ATR0680G322, ATR0104G016, ATR0618G318, ATR0584G196, ATR0626G169, ATR0757G216, ATR0691G013, ATR0665G113, ATR0686G237, ATR0001G036, ATR0618G031, ATR0810G148, ATR0661G050, ATR0681G291, ATR0564G170, ATR0564G064, ATR0222G029, ATR0165G009, ATR1102G047, ATR0661G209, ATR0801G001, ATR0559G179, ATR0057G004,
ATR0763G141

Phytosterol biosynthesis (23):
ATR0044G015, ATR0332G035, ATR0332G047, ATR0332G077, ATR0559G009, ATR0582G146, ATR0618G344, ATR0624G079, ATR0626G056, ATR0661G069, ATR0665G198, ATR0680G053, ATR0681G186, ATR0697G088, ATR0736G200, ATR0743G142, ATR0763G087, ATR0787G118, ATR0810G261, ATR0815G032, ATR0820G028, ATR0820G212, ATR1125G047

A biosynthesis (6):
ATR0618G448, ATR0705G153, ATR0753G153, ATR0794G085, ATR0820G168, ATR1128G089

Degradation (99):
ATR0006G022, ATR0006G068, ATR0057G053, ATR0057G125, ATR0073G015, ATR0100G002, ATR0100G010, ATR0100G014, ATR0100G039, ATR0100G045, ATR0100G051, ATR0100G062, ATR0115G005, ATR0127G015, ATR0140G001, ATR0165G005, ATR0205G013, ATR0213G001, ATR0217G012, ATR0219G019, ATR0307G026, ATR0307G075, ATR0315G037, ATR0315G108, ATR0320G001,
ATR0320G003, ATR0326G032, ATR0561G039, ATR0561G080, ATR0561G119, ATR0564G027, ATR0564G071, ATR0564G112, ATR0580G358, ATR0582G102, ATR0598G222, ATR0602G078, ATR0602G152, ATR0618G069, ATR0618G176, ATR0626G146, ATR0626G275, ATR0626G403, ATR0661G104, ATR0661G150, ATR0661G528, ATR0661G568, ATR0665G005, ATR0665G213, ATR0680G388,
ATR0681G264, ATR0684G093, ATR0686G156, ATR0693G058, ATR0693G103, ATR0693G111, ATR0693G241, ATR0697G058, ATR0697G137, ATR0697G164, ATR0697G295, ATR0706G056, ATR0706G130, ATR0706G200, ATR0712G134, ATR0721G050, ATR0736G214, ATR0745G011, ATR0749G101, ATR0752G216, ATR0757G020, ATR0759G001, ATR0767G098, ATR0767G223, ATR0782G028,
ATR0782G127, ATR0782G143, ATR0782G195, ATR0787G145, ATR0789G151, ATR0796G259, ATR0810G084, ATR0824G173, ATR0824G234, ATR1089G044, ATR1089G086, ATR1091G084, ATR1098G112, ATR1120G205, ATR1125G009, ATR1125G078, ATR1125G115, ATR1128G014, ATR1128G049, ATR1128G056, ATR1128G095, ATR1136G023, ATR1149G046, ATR1149G078

Trafficking (29):
ATR0001G022, ATR0030G009, ATR0048G037, ATR0559G242, ATR0559G336, ATR0584G176, ATR0681G262, ATR0697G110, ATR0697G115, ATR0712G035, ATR0730G151, ATR0749G001, ATR0751G271, ATR0752G132, ATR0763G018, ATR0763G019, ATR0763G023, ATR0763G048, ATR0789G061, ATR0796G162, ATR0807G061, ATR0824G061, ATR0829G228, ATR1098G145, ATR1120G081,
ATR1127G144, ATR1127G177, ATR1127G197, ATR1154G015

Droplet-associated activities (15):
ATR1089G151, ATR0561G268, ATR0582G184, ATR0751G022, ATR0213G022, ATR0585G036, ATR1136G047, ATR0796G074, ATR0053G013, ATR0057G111, ATR0582G110, ATR0213G020, ATR0197G010, ATR0705G219, ATR0564G308

MapMan bin: Lipid metabolism
Identifier: 5
Child terms with annotated genes: Lipid metabolism > fatty acid biosynthesis (98); Lipid metabolism > glycerolipid biosynthesis (56); Lipid metabolism > galactolipid and sulfolipid biosynthesis (11); Lipid metabolism > sphingolipid biosynthesis (26); Lipid metabolism > phytosterol biosynthesis (23); Lipid metabolism > lipid A biosynthesis (6); Lipid metabolism > lipid degradation (99); Lipid metabolism > lipid trafficking (29); Lipid metabolism > lipid droplet-associated activities (15)
